Organism: Nesterenkonia natronophila. Proteins placed by automatic annotation (unreviewed entries).

Sub-pathway: L-leucine from 3-methyl-2-oxobutanoate
Step 1 of 4: 2-isopropylmalate synthase (EC 2.3.3.13). Genes: leuA (D3250_09620, A0A3A4FFR0)
  3-methyl-2-oxobutanoate + acetyl-CoA + H2O = (2S)-2-isopropylmalate + CoA + H(+) [RHEA:21524]
Step 2 of 4: 3-isopropylmalate dehydratase (EC 4.2.1.33). Genes: leuC (D3250_09030, A0A3A4EZZ3), leuD (D3250_09035, A0A3A4FFG7)
  (2R,3S)-3-isopropylmalate = (2S)-2-isopropylmalate [RHEA:32287]
Step 4 of 4: branched-chain-amino-acid transaminase (EC 2.6.1.42). Genes: D3250_04960 (A0A3A4F636)
  L-valine + 2-oxoglutarate = 3-methyl-2-oxobutanoate + L-glutamate [RHEA:24813]
  L-isoleucine + 2-oxoglutarate = (S)-3-methyl-2-oxopentanoate + L-glutamate [RHEA:24801]
  L-leucine + 2-oxoglutarate = 4-methyl-2-oxopentanoate + L-glutamate [RHEA:18321]

Pathway: L-leucine biosynthesis (amino-acid biosynthesis) in Nesterenkonia natronophila.
